Phenylacetate degradation in Candidatus Thiodictyon syntrophicum

Class: Aromatic compound metabolism. Proteins placed by automatic annotation (unreviewed entries).

Member: phenylacetate--CoA ligase (EC 6.2.1.30). Genes: THSYN_10235 (A0A2K8U6W3), THSYN_10245 (A0A2K8U6X8)
  2-phenylacetate + ATP + CoA = phenylacetyl-CoA + AMP + diphosphate [RHEA:20956]
